Hydrogen sulfide biosynthesis in Chenopodium quinoa

Class: Sulfur metabolism. Proteins placed by automatic annotation (unreviewed entries).

Sub-pathway: sulfite from sulfate
Step 2 of 3: adenylyl-sulfate kinase (EC 2.7.1.25). Genes: AUR62004006 (A0A803KY97), AUR62032052 (A0A803MM90), AUR62032695 (A0A803MN44), AUR62040241 (A0A803N4C5)
  adenosine 5'-phosphosulfate + ATP = 3'-phosphoadenylyl sulfate + ADP + H(+) [RHEA:24152]
